Alanine and Aspartate Metabolism in Halanaerobium congolense WG6
Subsystem of EMBL GEMs Halanaerobium congolense WG6, a genome-scale metabolic model of Halanaerobium congolense WG6. It holds 4 reactions and 8 genes.
The model file names no subsystems; reactions are grouped by the subsystem or pathway that their identifiers have in BiGG, VMH, KEGG or MetaCyc, so a group may be only a fragment of its pathway.

reaction | equation | compartment | EC | gene rule | PMID
Alanine racemase | L-Alanine <=> D-Alanine | cytosol | 5.1.1.1 | WP_089716509.1 | -
L-alanine transaminase | 2-Oxoglutarate + L-Alanine <=> L-Glutamate + Pyruvate | cytosol | 2.6.1.2 | C7954_RS08655 or C7954_RS10930 or WP_089716351.1 | -
Aspartate transaminase | 2-Oxoglutarate + L-Aspartate <=> L-Glutamate + Oxaloacetate | cytosol | 2.6.1.1 | C7954_RS06355 or C7954_RS10930 or WP_089656084.1 or WP_089716168.1 or WP_089716677.1 | -
Asparagine synthase (glutamine-hydrolysing) | L-Aspartate + ATP + L-Glutamine + H2O => AMP + L-Asparagine + L-Glutamate + H+ + Diphosphate | cytosol | 6.3.5.4 | - | -

Genes: WP_089716509.1, C7954_RS08655, C7954_RS10930, WP_089716351.1, C7954_RS06355, WP_089656084.1, WP_089716168.1, WP_089716677.1